A KEGG organism pathway
Organism: Vibrio japonicus (Prokaryotes > Bacteria > other Gammaproteobacteria > Vibrio)
Genes are placed on KEGG's reference pathway by orthology. The organism may not use every step.

[Reactions]
* 2-Fluorobenzoate => 2-Fluorocyclohexadiene-cis,cis-1,2-diol-1-carboxylate. 2-Fluorobenzoate + NADH + H+ + Oxygen <=> 2-Fluorocyclohexadiene-cis,cis-1,2-diol-1-carboxylate + NAD+ (R08100, EC 1.14.12.10). Catalysed by benzoate/toluate 1,2-dioxygenase subunit alpha: NP165_16965; benzoate/toluate 1,2-dioxygenase subunit beta: benB (NP165_16970); benzoate/toluate 1,2-dioxygenase reductase component: benC (NP165_16975).
* 2-Fluorobenzoate => 6-Fluorocyclohexadiene-cis,cis-1,2-diol-1-carboxylate. 2-Fluorobenzoate + NADH + H+ + Oxygen <=> 6-Fluorocyclohexadiene-cis,cis-1,2-diol-1-carboxylate + NAD+ (R08101, EC 1.14.12.10). Catalysed by benzoate/toluate 1,2-dioxygenase subunit alpha: NP165_16965; benzoate/toluate 1,2-dioxygenase subunit beta: benB; benzoate/toluate 1,2-dioxygenase reductase component: benC.
* 3-Fluorocatechol => 2-Fluoro-cis,cis-muconate. 3-Fluorocatechol + Oxygen <=> 2-Fluoro-cis,cis-muconate (R08114, EC 1.13.11.1). Catalysed by catechol 1,2-dioxygenase: catA (NP165_16960).
* 4-Fluorocatechol => 3-Fluoro-cis,cis-muconate. 4-Fluorocatechol + Oxygen <=> 3-Fluoro-cis,cis-muconate (R08115, EC 1.13.11.1). Catalysed by catechol 1,2-dioxygenase: catA.
* 3-Fluoro-cis,cis-muconate <=> 4-Fluoromuconolactone (R08116, EC 5.5.1.1). Catalysed by muconate cycloisomerase: NP165_16950.
* 3-Fluorobenzoate => 3-Fluorocyclohexadiene-cis,cis-1,2-diol-1-carboxylate. 3-Fluorobenzoate + NADH + Oxygen + H+ <=> 3-Fluorocyclohexadiene-cis,cis-1,2-diol-1-carboxylate + NAD+ (R08108, EC 1.14.12.10). Catalysed by benzoate/toluate 1,2-dioxygenase subunit alpha: NP165_16965; benzoate/toluate 1,2-dioxygenase subunit beta: benB; benzoate/toluate 1,2-dioxygenase reductase component: benC.
* 3-Fluorocyclohexadiene-cis,cis-1,2-diol-1-carboxylate => 3-Fluorocatechol. 3-Fluorocyclohexadiene-cis,cis-1,2-diol-1-carboxylate + NAD+ <=> 3-Fluorocatechol + NADH + CO2 + H+ (R08111, EC 1.3.1.25). Catalysed by dihydroxycyclohexadiene carboxylate dehydrogenase: benD (NP165_16980).
* 3-Fluorobenzoate => 5-Fluorocyclohexadiene-cis,cis-1,2-diol-1-carboxylate. 3-Fluorobenzoate + NADH + H+ + Oxygen <=> 5-Fluorocyclohexadiene-cis,cis-1,2-diol-1-carboxylate + NAD+ (R08109, EC 1.14.12.10). Catalysed by benzoate/toluate 1,2-dioxygenase subunit alpha: NP165_16965; benzoate/toluate 1,2-dioxygenase subunit beta: benB; benzoate/toluate 1,2-dioxygenase reductase component: benC.
* 5-Fluorocyclohexadiene-cis,cis-1,2-diol-1-carboxylate => 4-Fluorocatechol. 5-Fluorocyclohexadiene-cis,cis-1,2-diol-1-carboxylate + NAD+ <=> 4-Fluorocatechol + NADH + CO2 + H+ (R08112, EC 1.3.1.25). Catalysed by dihydroxycyclohexadiene carboxylate dehydrogenase: benD.
* 4-Fluorobenzoate => 4-Fluorocyclohexadiene-cis,cis-1,2-diol-1-carboxylate. 4-Fluorobenzoate + NADH + H+ + Oxygen <=> 4-Fluorocyclohexadiene-cis,cis-1,2-diol-1-carboxylate + NAD+ (R08110, EC 1.14.12.10). Catalysed by benzoate/toluate 1,2-dioxygenase subunit alpha: NP165_16965; benzoate/toluate 1,2-dioxygenase subunit beta: benB; benzoate/toluate 1,2-dioxygenase reductase component: benC.
* 4-Fluorocyclohexadiene-cis,cis-1,2-diol-1-carboxylate => 4-Fluorocatechol. 4-Fluorocyclohexadiene-cis,cis-1,2-diol-1-carboxylate + NAD+ <=> 4-Fluorocatechol + NADH + CO2 + H+ (R08113, EC 1.3.1.25). Catalysed by dihydroxycyclohexadiene carboxylate dehydrogenase: benD.

Name of this pathway: Fluorobenzoate degradation - Vibrio japonicus
KEGG pathway vjp00364
Class: Metabolism > Xenobiotics biodegradation and metabolism
